MapMan bin: Lipid metabolism > lipid trafficking > endoplasmic reticulum-plastid lipid transfer > phospholipid transverse translocation > ALA-ALIS flippase complex > regulatory component ALIS
Species: Secale cereale
Database: MapMan bin assignment (PLAZA 5.0)
Identifier: 5.8.2.1.1.2
Parent bin: Lipid metabolism > lipid trafficking > endoplasmic reticulum-plastid lipid transfer > phospholipid transverse translocation > ALA-ALIS flippase complex

Genes assigned to this bin (7):
GWHGASIY004814, GWHGASIY028161, GWHGASIY028683, GWHGASIY030057, GWHGASIY030090, GWHGASIY031486, GWHGASIY041483
